Cholesterol biosynthesis II (via 24,25-dihydrolanosterol)

Organism: Triticum urartu
Source: Plant Reactome R-TUR-1119286; GO: obsolete cholesterol biosynthetic process via 24,25-dihydrolanosterol (GO:0033488)

Inferred computationally, by protein orthology, from the curated rice pathway; names of forms and residue numbers follow that pathway's proteins.

Part of: Fatty acid and lipid metabolism

Steps, following the curated links (steps without a link are placed after those that make their inputs):

Step 1. 4,4-dimethyl-5alpha-cholesta-8-en-3-beta-ol+O2+NAD(P)H->4alpha-hydroxymethyl-4beta-methyl-5alpha-cholesta-8-en-3beta-ol+H2O+NAD(P)+
Inputs: 4,4-dimethyl-5alpha-cholesta-8-en-3-beta-ol + O2 + NAD(P)H
Outputs: 4alpha-hydroxymethyl-4beta-methyl-5alpha-cholesta-8-en-3beta-ol + H2O + NAD(P)+
Takes place in: cytosol
Enzyme or catalyst: LOC125551160, C-4 methylsterol oxidase activity (EC 1.14.18.9)
Where:
  NAD(P)H = any of NADH, NADPH
  NAD(P)+ = any of NAD+, NADP+
Leads to: step 2

Step 2. 4alpha-hydroxymethyl-4beta-methyl-5alpha-cholesta-8-en-3beta-ol+O2+NAD(P)H->4alpha-formyl-4beta-methyl-5alpha-cholesta-8-en-3beta-ol+H2O+NAD(P)+
Inputs: 4alpha-hydroxymethyl-4beta-methyl-5alpha-cholesta-8-en-3beta-ol + O2 + NAD(P)H
Outputs: 4alpha-formyl-4beta-methyl-5alpha-cholesta-8-en-3beta-ol + H2O + NAD(P)+
Takes place in: cytosol
Enzyme or catalyst: LOC125551160, C-4 methylsterol oxidase activity (EC 1.14.18.9)
Leads to: step 3

Step 3. 4alpha-formyl-4beta-methyl-5alpha-cholesta-8-en-3beta-ol+O2+NAD(P)H->4alpha-carboxy-4beta-methyl-5alpha-cholesta-8-en-3beta-ol+H2O+NAD(P)+
Inputs: 4alpha-formyl-4beta-methyl-5alpha-cholesta-8-en-3beta-ol + O2 + NAD(P)H
Outputs: 4alpha-carboxy-4beta-methyl-5alpha-cholesta-8-en-3beta-ol + H2O + NAD(P)+
Takes place in: cytosol
Enzyme or catalyst: LOC125551160, C-4 methylsterol oxidase activity (EC 1.14.18.9)

Step 4. 4alpha-methyl-cholesta-8-enol+O2+NAD(P)H->4alpha-hydroxymethyl-5alpha-cholesta-8-en-3beta-ol+H2O+NAD(P)+
Inputs: 4alpha-methyl-cholesta-8-enol + O2 + NAD(P)H
Outputs: 4alpha-hydroxymethyl-5alpha-cholesta-8-en-3beta-ol + H2O + NAD(P)+
Takes place in: cytosol
Enzyme or catalyst: LOC125551160, C-4 methylsterol oxidase activity (EC 1.14.18.9)
Leads to: step 5

Step 5. 4alpha-hydroxymethyl-5alpha-cholesta-8-en-3beta-ol+O2+NAD(P)H->4alpha-formyl-5alpha-cholesta-8-en-3beta-ol+H2O+NAD(P)+
Inputs: 4alpha-hydroxymethyl-5alpha-cholesta-8-en-3beta-ol + O2 + NAD(P)H
Outputs: 4alpha-formyl-5alpha-cholesta-8-en-3beta-ol + H2O + NAD(P)+
Takes place in: cytosol
Enzyme or catalyst: LOC125551160, C-4 methylsterol oxidase activity (EC 1.14.18.9)
Leads to: step 6

Step 6. 4alpha-formyl-5alpha-cholesta-8-en-3beta-ol+O2+NAD(P)H->4alpha-carboxy-5alpha-cholesta-8-en-3beta-ol+H2O+NAD(P)+
Inputs: 4alpha-formyl-5alpha-cholesta-8-en-3beta-ol + O2 + NAD(P)H
Outputs: 4alpha-carboxy-5alpha-cholesta-8-en-3beta-ol + H2O + NAD(P)+
Takes place in: cytosol
Enzyme or catalyst: LOC125551160, C-4 methylsterol oxidase activity (EC 1.14.18.9)

Step 7. Farnesyl-diphosphate farnesyltransferase
Inputs: FAPP
Outputs: PPi + PSQPP
Takes place in: cytosol
Enzyme or catalyst: LOC125511040, obsolete farnesyl-diphosphate farnesyltransferase activity (EC 2.5.1.21)
Where:
  FAPP = 2-trans,6-trans-farnesyl diphosphate(3-)
  PSQPP = presqualene diphosphate
Leads to: step 8

Step 8. presqualene diphosphate+NAD(P)H->squalene+NAD(P)++diphosphate
Inputs: PSQPP + NAD(P)H
Outputs: SQNE + NAD(P)+ + PPi
Takes place in: cytosol
Enzyme or catalyst: LOC125511040, obsolete farnesyl-diphosphate farnesyltransferase activity (EC 2.5.1.21)
Where:
  SQNE = squalene

Step 9. zymostenol->lathosterol
Inputs: ZSOL
Outputs: lathosterol
Takes place in: cytosol
Enzyme or catalyst: LOC125542552, cholestenol delta-isomerase activity (EC 5.3.3.5)
Where:
  ZSOL = zymosterol
  lathosterol = 5alpha-cholest-7-en-3beta-ol

Participating genes (3): LOC125511040, LOC125542552, LOC125551160